# Tex101
Organism: Mus musculus (translated from human by orthology)
Evidence: text mining, prediction, high-throughput screens or automatic expansion of pathway diagrams; not curated as such by hand
Identifier: Q9JMI7
Protein name: Testis-expressed protein 101

Text-mined or predicted regulation:
Transcription factors without a cited paper, each regulates transcription of Tex101: Ctcf, E2f1, Ets1, Fos, Foxa1, Stat1, Tfap2c [PAZAR, DoRothEA confidence D]; Gata3 [JASPAR, PAZAR, DoRothEA confidence C]